Pathway: Porphyrin metabolism - Corynebacterium lizhenjunii
KEGG pathway cliz00860
Organism: Corynebacterium lizhenjunii (Prokaryotes > Bacteria > Actinomycetota > Corynebacterium)
Projected from a reference pathway through KEGG orthologs, so not all of it need apply to this organism.
Class: Metabolism > Metabolism of cofactors and vitamins

[Heme biosynthesis, bacteria, glutamyl-tRNA => coproporphyrin III => heme (module M00926, complete in this genome)]
1. L-Glutamyl-tRNA(Glu) => (S)-4-Amino-5-oxopentanoate. L-Glutamyl-tRNA(Glu) + NADPH + H+ <=> (S)-4-Amino-5-oxopentanoate + tRNA(Glu) + NADP+ (R04109, EC 1.2.1.70). Catalysed by glutamyl-tRNA reductase: G7Y31_01435.
2. (S)-4-Amino-5-oxopentanoate => 5-Aminolevulinate. 5-Aminolevulinate <=> (S)-4-Amino-5-oxopentanoate (R02272, EC 5.4.3.8). Catalysed by glutamate-1-semialdehyde 2,1-aminomutase: hemL (G7Y31_01505).
3. 5-Aminolevulinate => Porphobilinogen. 2 5-Aminolevulinate <=> Porphobilinogen + 2 H2O (R00036, EC 4.2.1.24). Catalysed by porphobilinogen synthase: hemB (G7Y31_01450).
4. Porphobilinogen => Hydroxymethylbilane. 4 Porphobilinogen + H2O <=> Hydroxymethylbilane + 4 Ammonia (R00084, EC 2.5.1.61). Catalysed by hydroxymethylbilane synthase: hemC (G7Y31_01440).
5. Hydroxymethylbilane => Uroporphyrinogen III. Hydroxymethylbilane <=> Uroporphyrinogen III + H2O (R03165, EC 4.2.1.75). Catalysed by uroporphyrinogen III methyltransferase / synthase: G7Y31_01445.
6. Uroporphyrinogen III => Coproporphyrinogen III. Uroporphyrinogen III <=> Coproporphyrinogen III + 4 CO2 (R03197, EC 4.1.1.37). Catalysed by uroporphyrinogen decarboxylase: hemE (G7Y31_01465).
7. Coproporphyrinogen III => Coproporphyrin III. Coproporphyrinogen III + 3 Oxygen <=> Coproporphyrin III + 3 Hydrogen peroxide (R04178, EC 1.3.3.15). Catalysed by protoporphyrinogen/coproporphyrinogen III oxidase: G7Y31_01470.
8. Coproporphyrin III => Fe-coproporphyrin III. Fe-coproporphyrin III + 2 H+ <=> Coproporphyrin III + Fe2+ (R11329, EC 4.99.1.9). Catalysed by protoporphyrin/coproporphyrin ferrochelatase: G7Y31_05970.
9. Fe-coproporphyrin III => Heme. Fe-coproporphyrin III + 2 Hydrogen peroxide <=> Heme + 2 CO2 + 4 H2O (R11522, EC 1.3.98.5). Catalysed by hydrogen peroxide-dependent heme synthase: G7Y31_06940.

[Heme biosynthesis, plants and bacteria, glutamate => heme (module M00121, partly present)]
1. L-Glutamate => L-Glutamyl-tRNA(Glu). tRNA(Glu) + L-Glutamate + ATP <=> L-Glutamyl-tRNA(Glu) + Diphosphate + AMP (R05578, EC 6.1.1.17). Catalysed by glutamyl-tRNA synthetase: gluQRS (G7Y31_00765), G7Y31_05105.
2. L-Glutamyl-tRNA(Glu) => (S)-4-Amino-5-oxopentanoate. Reaction R04109 (G7Y31_01435), as in step 1 of module M00926.
3. (S)-4-Amino-5-oxopentanoate => 5-Aminolevulinate. Reaction R02272 (hemL), as in step 2 of module M00926.
4. 5-Aminolevulinate => Porphobilinogen. Reaction R00036 (hemB), as in step 3 of module M00926.
5. Porphobilinogen => Hydroxymethylbilane. Reaction R00084 (hemC), as in step 4 of module M00926.
6. Hydroxymethylbilane => Uroporphyrinogen III. Reaction R03165 (G7Y31_01445), as in step 5 of module M00926.
7. Uroporphyrinogen III => Coproporphyrinogen III. Reaction R03197 (hemE), as in step 6 of module M00926.
8. Coproporphyrinogen III => Protoporphyrinogen IX. Reaction R03220 or R06895. No gene is listed for this step.
9. Protoporphyrinogen IX => Protoporphyrin. Protoporphyrinogen IX + 3 Oxygen <=> Protoporphyrin + 3 Hydrogen peroxide (R03222, EC 1.3.3.4). Catalysed by protoporphyrinogen/coproporphyrinogen III oxidase: G7Y31_01470.
10. Protoporphyrin => Heme. Protoporphyrin + Fe2+ <=> Heme + 2 H+ (R00310, EC 4.98.1.1). Catalysed by protoporphyrin/coproporphyrin ferrochelatase: G7Y31_05970.

[Further reactions]
- Uroporphyrinogen III => Precorrin 2. 2 S-Adenosyl-L-methionine + Uroporphyrinogen III <=> 2 S-Adenosyl-L-homocysteine + Precorrin 2 (R03194, EC 2.1.1.107). Catalysed by uroporphyrin-III C-methyltransferase: cobA (G7Y31_02960); uroporphyrinogen III methyltransferase / synthase: G7Y31_01445.
- Precorrin 3A => Precorrin 3B. Precorrin 3A + Oxygen + NADH + H+ <=> Precorrin 3B + NAD+ + H2O (R05217, EC 1.14.13.83). Catalysed by precorrin-3B synthase: G7Y31_05795.
- Dimethylbenzimidazole => N1-(5-Phospho-alpha-D-ribosyl)-5,6-dimethylbenzimidazole. Nicotinate D-ribonucleotide + Dimethylbenzimidazole <=> Nicotinate + N1-(5-Phospho-alpha-D-ribosyl)-5,6-dimethylbenzimidazole + H+ (R04148, EC 2.4.2.21). Catalysed by nicotinate-nucleotide--dimethylbenzimidazole phosphoribosyltransferase: G7Y31_08190.
- N1-(5-Phospho-alpha-D-ribosyl)-5,6-dimethylbenzimidazole => alpha-Ribazole. N1-(5-Phospho-alpha-D-ribosyl)-5,6-dimethylbenzimidazole + H2O <=> alpha-Ribazole + Orthophosphate (R04594, EC 3.1.3.73). Catalysed by ribonuclease H / adenosylcobalamin/alpha-ribazole phosphatase: G7Y31_08330.
- Uroporphyrinogen I => Coproporphyrinogen I. Uroporphyrinogen I <=> Coproporphyrinogen I + 4 CO2 (R04972, EC 4.1.1.37). Catalysed by uroporphyrinogen decarboxylase: hemE.
- Heme => Heme O. Heme + H2O + trans,trans-Farnesyl diphosphate <=> Heme O + Diphosphate (R07411, EC 2.5.1.141). Catalysed by heme o synthase: G7Y31_06105.

[Other genes on the map]
- G7Y31_06095: heme

[Modules complete in this genome]
- Heme biosynthesis, bacteria, glutamyl-tRNA => coproporphyrin III => heme (M00926)
